Organism: Sphingobacterium haloxyli. Proteins placed by automatic annotation (unreviewed entries).

Sub-pathway: phenylpyruvate from prephenate
Step 1 of 1: prephenate dehydratase (EC 4.2.1.51). Genes: C5745_06480 (A0A2S9J5Y4)
  prephenate + H(+) = 3-phenylpyruvate + CO2 + H2O [RHEA:21648]

Pathway: L-phenylalanine biosynthesis (amino-acid biosynthesis) in Sphingobacterium haloxyli.
